Pathway: Pyrimidine metabolism - Pasteurellaceae bacterium NI1060
KEGG pathway pban00240
Organism: Pasteurellaceae bacterium NI1060 (Prokaryotes > Bacteria > other Gammaproteobacteria > unclassified Pasteurellaceae)
Projected from a reference pathway through KEGG orthologs, so not all of it need apply to this organism.
Only part of this genome's gene assignments is listed here.
Class: Metabolism > Nucleotide metabolism

## Pyrimidine deoxyribonucleotide biosynthesis, UDP => dTTP (module M00938, complete in this genome)
(1) UDP => dUDP. dUDP + Thioredoxin disulfide + H2O <=> Thioredoxin + UDP (R02018, EC 1.17.4.1). Catalysed by ribonucleoside-diphosphate reductase alpha chain: AC062_2022; ribonucleoside-diphosphate reductase beta chain: AC062_2021.
(2) dUDP <=> dUTP. ATP + dUDP <=> ADP + dUTP (R02331, EC 2.7.4.6). Catalysed by nucleoside-diphosphate kinase: AC062_1748.
(3) dUTP => dUMP. dUTP + H2O <=> dUMP + Diphosphate (R02100, EC 3.6.1.23). Catalysed by dUTP diphosphatase: AC062_0568.
(4) dUMP => dTMP. dUMP + 5,10-Methylenetetrahydrofolate <=> Dihydrofolate + dTMP (R02101, EC 2.1.1.45). Catalysed by thymidylate synthase: AC062_0590.
(5) dTMP => dTDP. ATP + dTMP <=> ADP + dTDP (R02094, EC 2.7.4.9). Catalysed by dTMP kinase: AC062_1046.
(6) dTDP <=> dTTP. ATP + dTDP <=> ADP + dTTP (R02093, EC 2.7.4.6). Catalysed by nucleoside-diphosphate kinase: AC062_1748.

## Pyrimidine ribonucleotide biosynthesis, UMP => UDP/UTP,CDP/CTP (module M00052, complete in this genome)
(1) UMP <=> UDP. ATP + UMP <=> ADP + UDP (R00158, EC 2.7.4.22). Catalysed by uridylate kinase: AC062_0698.
(2) UDP <=> UTP. ATP + UDP <=> ADP + UTP (R00156, EC 2.7.4.6). Catalysed by nucleoside-diphosphate kinase: AC062_1748.
(3) UTP => CTP. ATP + UTP + Ammonia <=> ADP + Orthophosphate + CTP (R00571, EC 6.3.4.2). Catalysed by CTP synthase: AC062_0544. Alternatively: ATP + UTP + L-Glutamine + H2O <=> ADP + Orthophosphate + CTP + L-Glutamate (R00573, EC 6.3.4.2). Catalysed by CTP synthase: AC062_0544.
(4) CTP <=> CDP. ATP + CDP <=> ADP + CTP (R00570, EC 2.7.4.6). Catalysed by nucleoside-diphosphate kinase: AC062_1748.

## Deoxyribonucleotide biosynthesis, ADP/GDP/CDP/UDP => dATP/dGTP/dCTP/dUTP (module M00053, complete in this genome)
(1) ADP => dADP. dADP + Thioredoxin disulfide + H2O <=> Thioredoxin + ADP (R02017, EC 1.17.4.1). Catalysed by ribonucleoside-diphosphate reductase alpha chain: AC062_2022; ribonucleoside-diphosphate reductase beta chain: AC062_2021.
(2) dADP => dATP. ATP + dADP <=> ADP + dATP (R01137, EC 2.7.4.6). Catalysed by nucleoside-diphosphate kinase: AC062_1748.
(3) New starting compound: GDP => dGDP. dGDP + Thioredoxin disulfide + H2O <=> GDP + Thioredoxin (R02019, EC 1.17.4.1). Catalysed by ribonucleoside-diphosphate reductase alpha chain: AC062_2022; ribonucleoside-diphosphate reductase beta chain: AC062_2021.
(4) dGDP => dGTP. ATP + dGDP <=> ADP + dGTP (R01857, EC 2.7.4.6). Catalysed by nucleoside-diphosphate kinase: AC062_1748.
(5) New starting compound: CDP => dCDP. dCDP + Thioredoxin disulfide + H2O <=> Thioredoxin + CDP (R02024, EC 1.17.4.1). Catalysed by ribonucleoside-diphosphate reductase alpha chain: AC062_2022; ribonucleoside-diphosphate reductase beta chain: AC062_2021.
(6) dCDP <=> dCTP. ATP + dCDP <=> ADP + dCTP (R02326, EC 2.7.4.6). Catalysed by nucleoside-diphosphate kinase: AC062_1748.
(7) New starting compound: UDP => dUDP. Reaction R02018 (AC062_2022, AC062_2021), as in step 1 of module M00938.
(8) dUDP <=> dUTP. Reaction R02331 (AC062_1748), as in step 2 of module M00938.

## De novo pyrimidine biosynthesis, glutamine (+ PRPP) => UMP (module M00051, partly present)
(1) L-Glutamine => Carbamoyl phosphate. Reaction R00575.
(2) Carbamoyl phosphate => N-Carbamoyl-L-aspartate. Reaction R01397.
(3) N-Carbamoyl-L-aspartate <=> (S)-Dihydroorotate. Reaction R01993.
(4) (S)-Dihydroorotate <=> Orotate. (S)-Dihydroorotate + Quinone <=> Orotate + Hydroquinone (R01868, EC 1.3.5.2). Catalysed by dihydroorotate dehydrogenase: AC062_2456.
(5) Orotate + 5-Phospho-alpha-D-ribose 1-diphosphate <=> Orotidine 5'-phosphate. Orotidine 5'-phosphate + Diphosphate <=> Orotate + 5-Phospho-alpha-D-ribose 1-diphosphate (R01870, EC 2.4.2.10). Catalysed by orotate phosphoribosyltransferase: AC062_1640.
(6) Orotidine 5'-phosphate => UMP. Orotidine 5'-phosphate <=> UMP + CO2 (R00965, EC 4.1.1.23). Catalysed by orotidine-5'-phosphate decarboxylase: AC062_2077.

## Further reactions
* 3-Oxopropanoate => 3-Hydroxypropanoate. 3-Hydroxypropanoate + NADP+ <=> 3-Oxopropanoate + NADPH + H+ (R09289, EC 1.1.1.-). Catalysed by 3-hydroxy acid dehydrogenase / malonic semialdehyde reductase: AC062_2269.
* Uracil => UMP. UMP + Diphosphate <=> Uracil + 5-Phospho-alpha-D-ribose 1-diphosphate (R00966, EC 2.4.2.9). Catalysed by uracil phosphoribosyltransferase: AC062_0518; pyrimidine operon attenuation protein / uracil phosphoribosyltransferase: AC062_1043.
* UMP => Uridine. UMP + H2O <=> Uridine + Orthophosphate (R00963, EC 3.1.3.5). Catalysed by 5'/3'-nucleotidase: AC062_1117; 5'-nucleotidase / UDP-sugar diphosphatase: AC062_1871.
* Uridine => UMP. ATP + Uridine <=> ADP + UMP (R00964, EC 2.7.1.48). Catalysed by uridine kinase: AC062_1828.
* Uridine => UMP. UTP + Uridine <=> UDP + UMP (R00967). Catalysed by uridine kinase: AC062_1828.
* Uridine => UMP. GTP + Uridine <=> GDP + UMP (R00968, EC 2.7.1.48). Catalysed by uridine kinase: AC062_1828.
* Uridine => UMP. ITP + Uridine <=> IDP + UMP (R00970). Catalysed by uridine kinase: AC062_1828.
* Uridine <=> Uracil. Uridine + Orthophosphate <=> Uracil + alpha-D-Ribose 1-phosphate (R01876, EC 2.4.2.3). Catalysed by uridine phosphorylase: AC062_0959.
* Uridine => UMP. dGTP + Uridine <=> dGDP + UMP (R01880). Catalysed by uridine kinase: AC062_1828.
* Uridine => UMP. dTTP + Uridine <=> dTDP + UMP (R02097). Catalysed by uridine kinase: AC062_1828.
* Uridine => UMP. dCTP + Uridine <=> dCDP + UMP (R02327). Catalysed by uridine kinase: AC062_1828.
* Uridine => UMP. dUTP + Uridine <=> dUDP + UMP (R02332). Catalysed by uridine kinase: AC062_1828.
* dUMP => dUDP. ATP + dUMP <=> ADP + dUDP (R02098, EC 2.7.4.9). Catalysed by dTMP kinase: AC062_1046.
* dUMP => Deoxyuridine. dUMP + H2O <=> Deoxyuridine + Orthophosphate (R02102, EC 3.1.3.5, 3.1.3.89). Catalysed by 5'/3'-nucleotidase: AC062_1117; 5'-deoxynucleotidase: AC062_0152; 5'-nucleotidase / UDP-sugar diphosphatase: AC062_1871.
* Deoxyuridine => dUMP. ATP + Deoxyuridine <=> ADP + dUMP (R02099, EC 2.7.1.21). Catalysed by thymidine kinase: AC062_0712.
* Deoxyuridine <=> Uracil. Deoxyuridine + Orthophosphate <=> Uracil + 2-Deoxy-D-ribose 1-phosphate (R02484, EC 2.4.2.3). Catalysed by uridine phosphorylase: AC062_0959.
* dTMP => Thymidine. dTMP + H2O <=> Thymidine + Orthophosphate (R01569, EC 3.1.3.5, 3.1.3.89). Catalysed by 5'/3'-nucleotidase: AC062_1117; 5'-deoxynucleotidase: AC062_0152; 5'-nucleotidase / UDP-sugar diphosphatase: AC062_1871.
* Thymidine => dTMP. ATP + Thymidine <=> ADP + dTMP (R01567, EC 2.7.1.21). Catalysed by thymidine kinase: AC062_0712.
* dTTP => dTMP. dTTP + H2O <=> dTMP + Diphosphate (R11323, EC 3.6.1.9). Catalysed by nucleoside triphosphate diphosphatase: AC062_0945.
* UTP => UMP. UTP + H2O <=> UMP + Diphosphate (R00662, EC 3.6.1.9). Catalysed by nucleoside triphosphate diphosphatase: AC062_0945.
* UTP => dUTP. UTP + Formate <=> dUTP + CO2 + H2O (R11635, EC 1.1.98.6). Catalysed by ribonucleoside-triphosphate reductase (formate): AC062_1833.
* CTP => CMP. CTP + H2O <=> CMP + Diphosphate (R00515, EC 3.6.1.9). Catalysed by nucleoside triphosphate diphosphatase: AC062_0945.
* Cytidine => CMP. ATP + Cytidine <=> ADP + CMP (R00513, EC 2.7.1.48). Catalysed by uridine kinase: AC062_1828.
* CMP => Cytidine. CMP + H2O <=> Cytidine + Orthophosphate (R00511, EC 3.1.3.5). Catalysed by 5'/3'-nucleotidase: AC062_1117; 5'-nucleotidase / UDP-sugar diphosphatase: AC062_1871.
* Cytidine => CMP. UTP + Cytidine <=> UDP + CMP (R00516). Catalysed by uridine kinase: AC062_1828.
* CMP <=> CDP. ATP + CMP <=> ADP + CDP (R00512, EC 2.7.4.25). Catalysed by CMP/dCMP kinase: AC062_2072.
* dCMP => Deoxycytidine. dCMP + H2O <=> Deoxycytidine + Orthophosphate (R01664, EC 3.1.3.5, 3.1.3.89). Catalysed by 5'/3'-nucleotidase: AC062_1117; 5'-deoxynucleotidase: AC062_0152; 5'-nucleotidase / UDP-sugar diphosphatase: AC062_1871.
* dCMP <=> dCDP. ATP + dCMP <=> ADP + dCDP (R01665, EC 2.7.4.25). Catalysed by CMP/dCMP kinase: AC062_2072.
* 2'-Deoxy-5-hydroxymethylcytidine-5'-diphosphate => 2'-Deoxy-5-hydroxymethylcytidine-5'-triphosphate. 2'-Deoxy-5-hydroxymethylcytidine-5'-diphosphate + ATP <=> 2'-Deoxy-5-hydroxymethylcytidine-5'-triphosphate + ADP (R00139, EC 2.7.4.6). Catalysed by nucleoside-diphosphate kinase: AC062_1748.
* Deoxycytidine => Deoxyuridine. Deoxycytidine + H2O <=> Deoxyuridine + Ammonia (R02485, EC 3.5.4.5). Catalysed by cytidine deaminase: AC062_2138.
* dCTP => dUTP. dCTP + H2O <=> dUTP + Ammonia (R02325, EC 3.5.4.13). Catalysed by dCTP deaminase: AC062_1827.
* Cytidine => CMP. GTP + Cytidine <=> GDP + CMP (R00517, EC 2.7.1.48). Catalysed by uridine kinase: AC062_1828.
* Cytidine => CMP. dATP + Cytidine <=> dADP + CMP (R01548). Catalysed by uridine kinase: AC062_1828.
* Cytidine => Uridine. Cytidine + H2O <=> Uridine + Ammonia (R01878, EC 3.5.4.5). Catalysed by cytidine deaminase: AC062_2138.
* Cytidine => CMP. dGTP + Cytidine <=> dGDP + CMP (R02091). Catalysed by uridine kinase: AC062_1828.
* Cytidine => CMP. dCTP + Cytidine <=> dCDP + CMP (R02371). Catalysed by uridine kinase: AC062_1828.
* Cytidine => CMP. dUTP + Cytidine <=> dUDP + CMP (R02372). Catalysed by uridine kinase: AC062_1828.
* CTP => dCTP. CTP + Formate <=> dCTP + CO2 + H2O (R11636, EC 1.1.98.6). Catalysed by ribonucleoside-triphosphate reductase (formate): AC062_1833.
* 2',3'-Cyclic UMP => 3'-UMP. 2',3'-Cyclic UMP + H2O <=> 3'-UMP (R03538, EC 3.1.4.16). Catalysed by 2',3'-cyclic-nucleotide 2'-phosphodiesterase / 3'-nucleotidase: AC062_0986.
* 3'-UMP => Uridine. 3'-UMP + H2O <=> Uridine + Orthophosphate (R01877, EC 3.1.3.6). Catalysed by 2',3'-cyclic-nucleotide 2'-phosphodiesterase / 3'-nucleotidase: AC062_0986; 5'/3'-nucleotidase: AC062_1117.
* 2',3'-Cyclic CMP => 3'-CMP. 2',3'-Cyclic CMP + H2O <=> 3'-CMP (R03929, EC 3.1.4.16). Catalysed by 2',3'-cyclic-nucleotide 2'-phosphodiesterase / 3'-nucleotidase: AC062_0986.
* 3'-CMP => Cytidine. 3'-CMP + H2O <=> Cytidine + Orthophosphate (R02370, EC 3.1.3.6). Catalysed by 2',3'-cyclic-nucleotide 2'-phosphodiesterase / 3'-nucleotidase: AC062_0986; 5'/3'-nucleotidase: AC062_1117.

## Modules complete in this genome
* Pyrimidine ribonucleotide biosynthesis, UMP => UDP/UTP,CDP/CTP (M00052)
* Deoxyribonucleotide biosynthesis, ADP/GDP/CDP/UDP => dATP/dGTP/dCTP/dUTP (M00053)
* Pyrimidine deoxyribonucleotide biosynthesis, UDP => dTTP (M00938)
